A KEGG organism pathway
Organism: Luteimonas sp. JM171 (Prokaryotes > Bacteria > other Gammaproteobacteria > Luteimonas)
The steps and any description are KEGG's general ones. This genome's genes are matched to them by orthology.
Only part of this genome's gene assignments is listed here.

[Genes]
  BGP89_00130: RNA degradosome polyphosphate kinase [K00937; EC 2.7.4.1]
  BGP89_11460: polyribonucleotide nucleotidyltransferase [K00962; EC 2.7.7.8]
  BGP89_01455: ATP-dependent DNA helicase RecQ [K03654; EC 5.6.2.4]
  BGP89_11550: ribonuclease E [K08300; EC 3.1.26.12]

This pathway is RNA degradation - Luteimonas sp. JM171.
KEGG pathway luj03018
Class: Genetic Information Processing > Folding, sorting and degradation
